MapMan bin: Solute transport > carrier-mediated transport > APC superfamily > cation:chloride co-transporter (CCC)
Species: Cenchrus purpureus
Database: MapMan bin assignment (PLAZA 5.0)
Identifier: 24.2.3.9
Parent bin: Solute transport > carrier-mediated transport > APC superfamily

Genes assigned to this bin (4):
GWHGAORA032873, GWHGAORA002656, GWHGAORA037612, GWHGAORA042135
